# Vesicle trafficking > endocytic trafficking > ESCRT-mediated sorting > ESCRT-III complex > component VPS20

Organism: Brassica rapa
Source: MapMan bin assignment (PLAZA 5.0)

Genes assigned to this bin (2):
- BraA06t25999Z
- BraA10t44845Z

Identifier: 22.4.1.3.1
Parent bin: Vesicle trafficking > endocytic trafficking > ESCRT-mediated sorting > ESCRT-III complex
